Organism: Sisymbrium irio
Source: PlantRegMap
Method: promoter scan with the factor's binding motif, no further support

Genes with the motif in their promoter (299):
676788708, 676777928, 676754068, 676703552, 676705448, 676739820, 676790094, 676743300, 676774086, 676717400, 676763304, 676731070, 676761408, 676708430, 676738108, 676702350, 676702352, 676783386, 676720992, 676703710, 676714956, 676761902, 676706036, 676759264, 676753038,
676737494, 676791878, 676707442, 676781080, 676748538, 676788448, 676701878, 676715894, 676755914, 676786580, 676752030, 676772710, 676750728, 676776210, 676788162, 676719792, 676731664, 676788406, 676777922, 676717292, 676784658, 676711638, 676753744, 676707538, 676728266,
676744466, 676774088, 676777336, 676711632, 676777942, 676789364, 676764286, 676794096, 676758050, 676759380, 676771672, 676785930, 676749080, 676731216, 676733678, 676747598, 676711640, 676774850, 676787984, 676792980, 676710626, 676779104, 676719654, 676773592, 676736544,
676793710, 676761248, 676701510, 676785048, 676721152, 676755966, 676793548, 676708070, 676771670, 676722664, 676746772, 676727010, 676720626, 676779504, 676751618, 676791710, 676715892, 676750714, 676736880, 676721880, 676703740, 676783870, 676738918, 676713868, 676756354,
676728056, 676744048, 676738312, 676772294, 676768774, 676725500, 676764656, 676766802, 676734304, 676718630, 676750638, 676774496, 676736686, 676736648, 676783776, 676770902, 676706922, 676759378, 676787256, 676792486, 676721862, 676732706, 676738646, 676714272, 676703726,
676788062, 676753170, 676732972, 676714168, 676785120, 676794816, 676778698, 676719522, 676765096, 676770152, 676762682, 676734768, 676791708, 676759276, 676715872, 676729218, 676763388, 676786440, 676712484, 676702116, 676783866, 676737604, 676741450, 676706776, 676710476,
676735446, 676719506, 676775954, 676761220, 676705342, 676775956, 676762920, 676777092, 676700430, 676739470, 676722686, 676786710, 676703244, 676784228, 676790592, 676721942, 676778702, 676745584, 676709144, 676740980, 676776100, 676708880, 676749574, 676698902, 676773534,
676712164, 676747500, 676720746, 676708954, 676750242, 676705352, 676726676, 676759584, 676713618, 676713818, 676783178, 676716522, 676774128, 676760642, 676773236, 676748944, 676709672, 676727388, 676778638, 676704714, 676751604, 676739202, 676720620, 676698114, 676742534,
676776358, 676714954, 676704310, 676783864, 676713840, 676794284, 676772792, 676705410, 676706550, 676724002, 676765686, 676715248, 676783416, 676711330, 676714076, 676736684, 676778348, 676720762, 676773498, 676756770, 676708104, 676715946, 676784910, 676791268, 676774816,
676771002, 676734236, 676768006, 676759942, 676755968, 676704334, 676728104, 676719982, 676747480, 676777732, 676745460, 676717814, 676786946, 676792298, 676729950, 676794934, 676711806, 676763276, 676787716, 676709050, 676701626, 676749656, 676701256, 676746646, 676722326,
676750628, 676762202, 676747594, 676738478, 676784636, 676780500, 676729938, 676721766, 676765576, 676750886, 676786722, 676767746, 676722336, 676758476, 676779126, 676703038, 676710038, 676737606, 676759220, 676712502, 676770216, 676763764, 676719508, 676711826, 676739532,
676712690, 676762842, 676728686, 676704434, 676792180, 676768232, 676714456, 676708108, 676754442, 676794568, 676706166, 676714090, 676719228, 676763090, 676751624, 676707540, 676721768, 676706850, 676701604, 676744950, 676750552, 676773716, 676722020, 676749962

Regulon: 676780880 targets
